NADH to cytochrome bd oxidase electron transfer I

Organism: Pseudomonas fluorescens SBW25
Source: PFLU216595Cyc 22.5 (computationally predicted pathway/genome database)

Identifier: PWY0-1334
Pathway class: Aerobic Respiration; Electron Transfer
Evidence: computational

Reactions in order:
1. NADH [in] + 5 H+ [in] + a ubiquinone <=> 4 H+ [out] + NAD+ [in] + an ubiquinol (EC 1.6.5.3; NADH-DEHYDROG-A-RXN)
   enzyme: NADH-quinone oxidoreductase subunit C/D, encoded by PFLU_RS18625
2. 2 ubiquinol + oxygen [in] + 4 H+ [in] => 2 ubiquinone + 4 H+ [out] + 2 H2O [in] (EC 1.10.3.14; RXN0-5266)
   enzyme: cytochrome ubiquinol oxidase subunit I, encoded by PFLU_RS26270, cyoB (PFLU_RS25215), PFLU_RS09380
   enzyme: cytochrome ubiquinol oxidase subunit II, encoded by cyoA (PFLU_RS25220)

Genes (5): PFLU_RS18625, PFLU_RS26270, cyoB, PFLU_RS09380, cyoA
